Pathway: Nucleotide excision repair - Sphingomonas piscis
KEGG pathway spii03420
Organism: Sphingomonas piscis (Prokaryotes > Bacteria > Alphaproteobacteria > Sphingomonas)
Derived from the reference map by orthology, which does not show that the pathway is active here.
Class: Genetic Information Processing > Replication and repair

Nucleotide excision repair (NER) is a mechanism to recognize and repair bulky DNA damage caused by compounds, environmental carcinogens, and exposure to UV-light. In humans hereditary defects in the NER pathway are linked to at least three diseases: xeroderma pigmentosum (XP), Cockayne syndrome (CS), and trichothiodystrophy (TTD). The repair of damaged DNA involves at least 30 polypeptides within two different sub-pathways of NER known as transcription-coupled repair (TCR-NER) and global genome repair (GGR-NER). TCR refers to the expedited repair of lesions located in the actively transcribed strand of genes by RNA polymerase II (RNAP II). In GGR-NER the first step of damage recognition involves XPC-hHR23B complex together with XPE complex (in prokaryotes, uvrAB complex). The following steps of GGR-NER and TCR-NER are similar.

Genes:
* mfd (G7077_13180): transcription-repair coupling factor [K03723; EC 5.6.2.4]
* uvrA (G7077_01310): excinuclease ABC subunit UvrA [K03701]
* uvrB (G7077_09150): excinuclease ABC subunit UvrB [K03702]
* G7077_11120: UvrD-helicase domain-containing protein [K03657; EC 5.6.2.4]
* polA (G7077_06700): DNA polymerase I [K02335; EC 2.7.7.7]
* ligA (G7077_05370): NAD-dependent DNA ligase LigA [K01972; EC 6.5.1.2]
